Organism: Vanilla planifolia
Source: MapMan bin assignment (PLAZA 5.0)

Acyl-CoA:diacylglycerol acyltransferase activities (6):
HPP92_003981, HPP92_005224, HPP92_007459, HPP92_012765, HPP92_015750, HPP92_022734

Phospholipid:diacylglycerol acyltransferase activities (3):
HPP92_004378, HPP92_016188, HPP92_026729

MapMan bin: Lipid metabolism > glycerolipid biosynthesis > triacylglycerol
Identifier: 5.2.3
Parent bin: Lipid metabolism > glycerolipid biosynthesis
Child terms with annotated genes: Lipid metabolism > glycerolipid biosynthesis > triacylglycerol > acyl-CoA:diacylglycerol acyltransferase activities (6); Lipid metabolism > glycerolipid biosynthesis > triacylglycerol > phospholipid:diacylglycerol acyltransferase activities (3)
